Pathway: DNA replication - Blautia hansenii
KEGG pathway bhan03030
Organism: Blautia hansenii (Prokaryotes > Bacteria > Clostridia > Blautia)
Projected from a reference pathway through KEGG orthologs, so not all of it need apply to this organism.
Class: Genetic Information Processing > Replication and repair

[Genes]
* CGC63_02380: 3'-5' exonuclease [K02342; EC 2.7.7.7]
* CGC63_03660: 3'-5' exonuclease [K02342; EC 2.7.7.7]
* CGC63_09235: hypothetical protein [K02337; EC 2.7.7.7]
* CGC63_09255: hypothetical protein [K02337; EC 2.7.7.7]
* CGC63_14795: DNA polymerase III subunit alpha [K02337; EC 2.7.7.7]
* CGC63_12535: PolC-type DNA polymerase III [K03763; EC 2.7.7.7]
* CGC63_14150: DNA polymerase III subunit gamma/tau [K02343; EC 2.7.7.7]
* holB (CGC63_14545): DNA polymerase III subunit delta' [K02341; EC 2.7.7.7]
* CGC63_03840: DNA polymerase III subunit delta [K02340; EC 2.7.7.7]
* CGC63_00010: DNA polymerase III subunit beta [K02338; EC 2.7.7.7]
* CGC63_03145: replicative DNA helicase [K02314; EC 5.6.2.3]
* CGC63_08555: DNA primase [K02316; EC 2.7.7.101]
* CGC63_03125: single-stranded DNA-binding protein [K03111]
* CGC63_03635: single-stranded DNA-binding protein [K03111]
* CGC63_03965: single-stranded DNA-binding protein [K03111]
* CGC63_06080: single-stranded DNA-binding protein [K03111]
* CGC63_08045: ribonuclease HII [K03470; EC 3.1.26.4]
* CGC63_08335: DNA polymerase I [K02335; EC 2.7.7.7]
* CGC63_01155: NAD-dependent DNA ligase LigA [K01972; EC 6.5.1.2]
* CGC63_09360: NAD-dependent DNA ligase LigA [K01972; EC 6.5.1.2]
* CGC63_11625: NAD-dependent DNA ligase LigA [K01972; EC 6.5.1.2]
